Mismatch repair - Pseudomonas canadensis
KEGG pathway pcaa03430
Organism: Pseudomonas canadensis (Prokaryotes > Bacteria > other Gammaproteobacteria > Pseudomonas)
Projected from a reference pathway through KEGG orthologs, so not all of it need apply to this organism.
Class: Genetic Information Processing > Replication and repair

[Genes]
- mutS (V6L78_28805): (GenBank) DNA mismatch repair protein MutS [K03555]
- mutL (V6L78_00795): (GenBank) DNA mismatch repair endonuclease MutL [K03572]
- uvrD (V6L78_03625): (GenBank) DNA helicase II [K03657; EC 5.6.2.4]
- V6L78_06125: AAA family ATPase [K03657; EC 5.6.2.4]
- sbcB (V6L78_09750): (GenBank) exodeoxyribonuclease I [K01141; EC 3.1.11.1]
- xseA (V6L78_09205): (GenBank) exodeoxyribonuclease VII large subunit [K03601; EC 3.1.11.6]
- V6L78_06890: exodeoxyribonuclease VII small subunit [K03602; EC 3.1.11.6]
- recJ (V6L78_09465): (GenBank) single-stranded-DNA-specific exonuclease RecJ [K07462; EC 3.1.-.-]
- V6L78_06715: single-stranded DNA-binding protein [K03111]
- V6L78_24305: single-stranded DNA-binding protein [K03111]
- dnaE (V6L78_27955): (GenBank) DNA polymerase III subunit alpha [K02337; EC 2.7.7.7]
- dnaN (V6L78_03275): (GenBank) DNA polymerase III subunit beta [K02338; EC 2.7.7.7]
- dnaX (V6L78_11605): (GenBank) DNA polymerase III subunit gamma/tau [K02343; EC 2.7.7.7]
- holA (V6L78_07170): (GenBank) DNA polymerase III subunit delta [K02340; EC 2.7.7.7]
- V6L78_11000: DNA polymerase III subunit delta' [K02341; EC 2.7.7.7]
- V6L78_05875: 3'-5' exonuclease [K02342; EC 2.7.7.7]
- V6L78_07340: 3'-5' exonuclease [K02342; EC 2.7.7.7]
- dnaQ (V6L78_21210): (GenBank) DNA polymerase III subunit epsilon [K02342; EC 2.7.7.7]
- V6L78_29325: DNA polymerase III subunit chi [K02339; EC 2.7.7.7]
- ligB (V6L78_05475): (GenBank) NAD-dependent DNA ligase LigB [K01972; EC 6.5.1.2]
- ligA (V6L78_11555): (GenBank) NAD-dependent DNA ligase LigA [K01972; EC 6.5.1.2]
